One subsystem of EMBL GEMs Planctopirus limnophila DSM 3776, a genome-scale metabolic model of Planctopirus limnophila DSM 3776: 3 reactions and 1 gene.
The model file names no subsystems; reactions are grouped by the subsystem or pathway that their identifiers have in BiGG, VMH, KEGG or MetaCyc, so a group may be only a fragment of its pathway.

1. FMN reductase  NADPH dependent
   FMN + H+ + NADPH -> NADP+ + Flavin mononucleotide reduced  (cytosol)

2. NADH dehydrogenase  Menaquinone 7  no proton
   H+ + NADH + Menaquinone 7 -> NAD+ + Menaquinol 7  (cytosol)
   Genes: WP_013109199.1

3. Nitrate reductase
   2 H+ [cytosol] + Nitrate [cytosol] + Menaquinol 7 [cytosol] -> H2O [cytosol] + Nitrite [cytosol] + 2 H+ [extracellular space] + Menaquinone 7 [cytosol]

Subsystem: Membrane bioenergetics